Organism: Rosistilla oblonga CA51, genome GCF_007751715.1 (Planctomycetota); 1 of 17 orthologous groups of one pathway present.

- Ycf37, Photosystem I assembly protein Ycf37, contains TPR repeats (COG5714): CA51_RS12025 (WP_197451779.1, 660 aa)
Not found in this genome: PsaA (COG5701), PsaB (COG5702), PsaC (COG5703), PsaD (COG5704), PsaE (COG5705), PsaF (COG5706), PsaI (COG5707), PsaJ (COG5708), PsaK (COG5709), PsaL (COG5710), PsaM (COG5711), Ycf4 (COG5712), Ycf3 (COG5713), Ycf33 (COG5715), LHCA5 (COG5743), PsaX (COG5745)

Pathway or system: Photosystem I.
